GMP biosynthesis in Strix nigrolineata

Class: Purine metabolism. Proteins placed by automatic annotation (unreviewed entries).

Sub-pathway: GMP from XMP (L-Gln route)
Step 1 of 1: GMP synthase (glutamine-hydrolyzing) (EC 6.3.5.2). Genes: Gmps (CICNIG_R07926, A0A7K8VI41)
  XMP + L-glutamine + ATP + H2O = GMP + L-glutamate + AMP + diphosphate + 2 H(+) [RHEA:11680]
